One subsystem of 16bestgem Fucus serratus MALE, a genome-scale metabolic model of Fucus serratus: 5 reactions and 18 genes.

1. (2S,3S)-3-hydroxy-2-methylbutanoyl-CoA:NAD+ oxidoreductase
   NAD+ + (2S,3S)-3-hydroxy-2-methylbutanoyl-CoA <=> H+ + NADH + 2-methylacetoacetyl-CoA  (cytosol)
   Genes: F_serratus_M_contig201_6047_1

2. acetyl-CoA C-acyltransferase
   2-methylacetoacetyl-CoA + CoA <=> propanoyl-CoA + acetyl-CoA  (cytosol)
   Genes: (F_serratus_M_contig72_18412_1) or (F_serratus_M_contig429_13158_1) or (F_serratus_M_contig1074_710_1) or (F_serratus_M_contig137_2697_1) or (F_serratus_M_contig3321_10672_1) or (F_serratus_M_contig24_7622_1)

3. L-Isoleucine:2-oxoglutarate aminotransferase
   L-isoleucine + 2-oxoglutarate <=> L-glutamate + (3S)-3-methyl-2-oxopentanoate  (cytosol)
   Genes: (F_serratus_M_contig130_2252_1) or (F_serratus_M_contig252_8076_1 and F_serratus_M_contig252_8073_1) or (F_serratus_M_contig951_20887_1 and F_serratus_M_contig951_20883_1) or (F_serratus_M_contig951_20887_1) or (F_serratus_M_contig951_20883_1)

4. (S)-3-methyl-2-oxopentanoate dehydrogenase (acylating)
   (3S)-3-methyl-2-oxopentanoate + NAD+ + CoA <=> (2S)-2-methylbutanoyl-CoA + NADH + CO2  (cytosol)
   Genes: (F_serratus_M_contig6822_17881_1 and F_serratus_M_contig1207_1631_1) or (F_serratus_M_contig1207_1630_1) or (F_serratus_M_contig164_4230_1)

5. 2-methylacyl-CoA dehydrogenase
   (2S)-2-methylbutanoyl-CoA + an oxidized electron-transfer flavoprotein + H+ <=> (E)-2-methylcrotonoyl-CoA + a reduced electron-transfer flavoprotein  (cytosol)
   Genes: (F_serratus_M_contig275_8834_1) or (F_serratus_M_contig2438_7761_1)

Subsystem: L-isoleucine degradation I